Limonene and pinene degradation in Paenibacillus ottowii
Subsystem of 2315729.3 (emmamglass/ProbioticsAndWomensHealth), a genome-scale metabolic model of Paenibacillus ottowii. It holds 7 reactions and 14 genes.
The model file names no subsystems; reactions are grouped by the subsystem or pathway that their identifiers have in BiGG, VMH, KEGG or MetaCyc, so a group may be only a fragment of its pathway.
Gene identifiers with a prefix, such as ppm:PPSC2_00395, appear to be sequence matches in KEGG and can belong to other species.

1. Perillyl-alcohol:NAD+ oxidoreductase, EC 1.1.1.144
   Perillyl alcohol + NAD <=> Perillaldehyde + NADH + H+  (cytosol)
   Genes: ag:AAC25032

2. Aldehyde:NAD+ oxidoreductase, EC 1.2.1.3
   H2O + NAD + Perillaldehyde <=> Perillic acid + NADH + 2 H+  (cytosol)
   Genes: ppm:PPSC2_00395 or ppq:PPSQR21_037100

3. limonene,NADPH:oxygen oxidoreductase, EC 1.14.13.107
   (+)-Limonene + NADPH + O2 + H+ => Limonene oxide + H2O + NADP  (cytosol)
   Genes: rha:RHA1_ro09085 or thaa:CFI11_01855 or mid:MIP_03599 or apra:G3A50_17825 or sphj:BSL82_10485 or psee:FRP1_26290 or phb:HYN04_12230

4. (S)-limonene,NADH:oxygen oxidoreductase, EC 1.14.13.107
   NADH + O2 + H+ + Limonene => (4S)-Limonene-1,2-epoxide + H2O + NAD  (cytosol)
   Genes: rha:RHA1_ro09085 or thaa:CFI11_01855 or mid:MIP_03599 or apra:G3A50_17825 or sphj:BSL82_10485 or psee:FRP1_26290 or phb:HYN04_12230

5. Limonene 1,2-Monooxygenase, EC 1.14.13.107
   NADH + O2 + H+ + (+)-Limonene => H2O + NAD + Limonene oxide  (cytosol)
   Genes: rha:RHA1_ro09085 or thaa:CFI11_01855 or mid:MIP_03599 or apra:G3A50_17825 or sphj:BSL82_10485 or psee:FRP1_26290 or phb:HYN04_12230

6. (S)-limonene,NADPH:oxygen oxidoreductase, EC 1.14.13.107
   NADPH + O2 + H+ + Limonene => H2O + NADP + (4S)-Limonene-1,2-epoxide  (cytosol)
   Genes: rha:RHA1_ro09085 or thaa:CFI11_01855 or mid:MIP_03599 or apra:G3A50_17825 or sphj:BSL82_10485 or psee:FRP1_26290 or phb:HYN04_12230

7. 4-isopropenyl-7-methyloxepan-2-one lactonohydrolase, EC 3.1.1.83
   (4S,7R)-4-Isopropenyl-7-methyl-2-oxo-oxepanone + H2O => (3S)-6-Hydroxy-3-isopropenyl-heptanoate + H+  (cytosol)
   Genes: gsn:YC6258_00636 or lmoi:VV02_16325 or aac:Aaci_1055 or amq:AMETH_2426

Genes: ag:AAC25032, ppm:PPSC2_00395, ppq:PPSQR21_037100, rha:RHA1_ro09085, thaa:CFI11_01855, mid:MIP_03599, apra:G3A50_17825, sphj:BSL82_10485, psee:FRP1_26290, phb:HYN04_12230, gsn:YC6258_00636, lmoi:VV02_16325, aac:Aaci_1055, amq:AMETH_2426